# Ubiquinone and other terpenoid-quinone biosynthesis - Pseudarthrobacter phenanthrenivorans
KEGG pathway apn00130
Organism: Pseudarthrobacter phenanthrenivorans (Prokaryotes > Bacteria > Actinomycetota > Pseudarthrobacter)
Derived from the reference map by orthology, which does not show that the pathway is active here.
Class: Metabolism > Metabolism of cofactors and vitamins

Ubiquinone (UQ), also called coenzyme Q, and plastoquinone (PQ) are electron carriers in oxidative phosphorylation and photosynthesis, respectively. The quinoid nucleus of ubiquinone is derived from the shikimate pathway; 4-hydroxybenzoate is directly formed from chorismate in bacteria, while it can be formed from either chorismate or tyrosine in yeast. The following biosynthesis of terpenoid moiety involves reactions of prenylation, decarboxylation, and three hydroxylations alternating with three methylations. The order of these reactions are somewhat different between bacteria and yeast. Phylloquinone (vitamin K1), menaquinone (vitamin K2), and tocopherol (vitamin E) are fat-soluble vitamins. Phylloquinone is a compound present in all photosynthetic plants serving as a cofactor for photosystem I-mediated electron transport. Menaquinone is an obligatory component of the electron-transfer pathway in bacteria.

[Menaquinone biosynthesis, chorismate (+ polyprenyl-PP) => menaquinol (module M00116, partly present)]
1. Chorismate <=> Isochorismate (R01717, EC 5.4.4.2). Catalysed by menaquinone-specific isochorismate synthase: Asphe3_29540.
2. Isochorismate => 2-Succinyl-5-enolpyruvyl-6-hydroxy-3-cyclohexene-1-carboxylate. Isochorismate + 2-Oxoglutarate <=> 2-Succinyl-5-enolpyruvyl-6-hydroxy-3-cyclohexene-1-carboxylate + CO2 (R08165, EC 2.2.1.9). Catalysed by 2-succinyl-5-enolpyruvyl-6-hydroxy-3-cyclohexene-1-carboxylate synthase: Asphe3_29590.
3. 2-Succinyl-5-enolpyruvyl-6-hydroxy-3-cyclohexene-1-carboxylate => (1R,6R)-6-Hydroxy-2-succinylcyclohexa-2,4-diene-1-carboxylate. Reaction R08166. No gene is listed for this step.
4. (1R,6R)-6-Hydroxy-2-succinylcyclohexa-2,4-diene-1-carboxylate => 2-Succinylbenzoate. 2-Succinylbenzoate + H2O <=> (1R,6R)-6-Hydroxy-2-succinylcyclohexa-2,4-diene-1-carboxylate (R04031, EC 4.2.1.113). Catalysed by o-succinylbenzoate synthase: Asphe3_29610.
5. 2-Succinylbenzoate => 2-Succinylbenzoyl-CoA. ATP + 2-Succinylbenzoate + CoA <=> AMP + Diphosphate + 2-Succinylbenzoyl-CoA (R04030, EC 6.2.1.26). Catalysed by o-succinylbenzoate---CoA ligase: Asphe3_32070.
6. 2-Succinylbenzoyl-CoA <=> 1,4-Dihydroxy-2-naphthoyl-CoA. 2-Succinylbenzoyl-CoA <=> 1,4-Dihydroxy-2-naphthoyl-CoA + H2O (R07263, EC 4.1.3.36). Catalysed by naphthoate synthase: Asphe3_32060.
7. 1,4-Dihydroxy-2-naphthoyl-CoA => 1,4-Dihydroxy-2-naphthoate. Reaction R07262. No gene is listed for this step.
8. 1,4-Dihydroxy-2-naphthoate + all-trans-Polyprenyl diphosphate => Demethylmenaquinol. all-trans-Polyprenyl diphosphate + 1,4-Dihydroxy-2-naphthoate <=> Demethylmenaquinol + Diphosphate + CO2 (R10757, EC 2.5.1.74). Catalysed by 1,4-dihydroxy-2-naphthoate polyprenyltransferase: Asphe3_32080.
9. Demethylmenaquinol => Menaquinol. Demethylmenaquinol + S-Adenosyl-L-methionine <=> Menaquinol + S-Adenosyl-L-homocysteine (R09736, EC 2.1.1.163). Catalysed by demethylmenaquinone methyltransferase / 2-methoxy-6-polyprenyl-1,4-benzoquinol methylase: 2-octaprenyl-6-methoxy-1 (Asphe3_29530).

[Further reactions]
* 2-Methoxy-6-all-trans-polyprenyl-1,4-benzoquinol => 5-Methoxy-2-methyl-3-(all-trans-polyprenyl)benzene-1,4-diol. S-Adenosyl-L-methionine + 2-Methoxy-6-all-trans-polyprenyl-1,4-benzoquinol <=> S-Adenosyl-L-homocysteine + 5-Methoxy-2-methyl-3-(all-trans-polyprenyl)benzene-1,4-diol (R09737, EC 2.1.1.201). Catalysed by demethylmenaquinone methyltransferase / 2-methoxy-6-polyprenyl-1,4-benzoquinol methylase: 2-octaprenyl-6-methoxy-1.
* Phylloquinone => Phylloquinol. Phylloquinone + NADH + H+ <=> Phylloquinol + NAD+ (R03816, EC 1.6.5.2). Catalysed by NAD(P)H dehydrogenase (quinone): Asphe3_04750, Asphe3_37910.
* Menaquinone => Menaquinol. Menaquinone + H+ + NADH <=> Menaquinol + NAD+ (R02964, EC 1.6.5.2). Catalysed by NAD(P)H dehydrogenase (quinone): Asphe3_04750, Asphe3_37910.
* 2-Polyprenyl-6-methoxy-1,4-benzoquinone + S-Adenosyl-L-methionine <=> 2-Polyprenyl-3-methyl-6-methoxy-1,4-benzoquinone + S-Adenosyl-L-homocysteine (R08774). Catalysed by demethylmenaquinone methyltransferase / 2-methoxy-6-polyprenyl-1,4-benzoquinol methylase: 2-octaprenyl-6-methoxy-1.

[Compounds on the reference map, across all species]
L-Tyrosine; 4-Hydroxybenzoate; p-Coumaroyl-CoA; Chorismate; Geranyl diphosphate; Geranylgeranyl diphosphate; Ubiquinol; trans-Cinnamate; Homogentisate; 4-Coumarate; Menaquinone; Isochorismate; 3-(4-Hydroxyphenyl)pyruvate; Phylloquinone; alpha-Tocopherol; gamma-Tocopherol; 2-Succinylbenzoate; 4-Hydroxybenzoyl-CoA; 2-Succinylbenzoyl-CoA; Phylloquinol; 1,4-Dihydroxy-2-naphthoate; (R)-3-(4-Hydroxyphenyl)lactate; 4-(beta-D-Glucosyloxy)benzoate; all-trans-Nonaprenyl diphosphate; Phytyl diphosphate; 2-Polyprenylphenol; (1R,6R)-6-Hydroxy-2-succinylcyclohexa-2,4-diene-1-carboxylate; Menaquinol; all-trans-Polyprenyl diphosphate; 4-Hydroxy-3-polyprenylbenzoate; Vitamin K1 epoxide; Spirodilactone; Geranylhydroquinone; 2-Phytyl-1,4-naphthoquinone; delta-Tocopherol; beta-Tocopherol; alpha-Tocotrienol; beta-Tocotrienol; gamma-Tocotrienol; delta-Tocotrienol; 1,4-Dihydroxy-2-naphthoyl-CoA; 2-Methyl-6-phytylquinol; 2,3-Dimethyl-5-phytylquinol; 2-Succinyl-5-enolpyruvyl-6-hydroxy-3-cyclohexene-1-carboxylate; Plastoquinol-9; Futalosine; Dehypoxanthine futalosine; Cyclic dehypoxanthine futalosine; 1,4-Dihydroxy-6-naphthoate; Shikonin; 2-Polyprenyl-6-hydroxyphenol; 2-Polyprenyl-6-methoxyphenol; 3,4-Dihydroxy-5-polyprenylbenzoate; 3-Methoxy-4-hydroxy-5-polyprenylbenzoate; 2-Methyl-6-solanyl-1,4-benzoquinol; Geranyl-hydroxybenzoate; 3''-Hydroxy-geranylhydroquinone; Deoxyshikonin; Dihydroechinofuran; Dihydroshikonofuran; Demethylmenaquinol; 2-Methoxy-6-all-trans-polyprenyl-1,4-benzoquinol; 5-Methoxy-2-methyl-3-(all-trans-polyprenyl)benzene-1,4-diol; 2,3-Epoxymenaquinone; 6-Geranylgeranyl-2-methylbenzene-1,4-diol; 6-Geranylgeranyl-2,3-dimethylbenzene-1,4-diol; 3-[(1-Carboxyvinyl)oxy]benzoate; 6-Amino-6-deoxyfutalosine; Demethylphylloquinol; 3-Demethylubiquinol; 2-Carboxy-1,4-naphthoquinone

[Related pathways]
* Oxidative phosphorylation; Phenylalanine, tyrosine and tryptophan biosynthesis; Terpenoid backbone biosynthesis
